IMP biosynthesis via salvage pathway in Prevotella heparinolytica

Class: Purine metabolism. Proteins placed by automatic annotation (unreviewed entries).

Sub-pathway: IMP from hypoxanthine
Step 1 of 1: hypoxanthine phosphoribosyltransferase (EC 2.4.2.8). Genes: hpt (EII33_12835, A0A2R3MUN9)
  GMP + diphosphate = guanine + 5-phospho-alpha-D-ribose 1-diphosphate [RHEA:25424]
  IMP + diphosphate = hypoxanthine + 5-phospho-alpha-D-ribose 1-diphosphate [RHEA:17973]
